# Acaca
Organism: Rattus norvegicus (translated from human by orthology)
Identifier: A0A8I6A239

Regulation collected from pathway and interaction resources:
- Csnk2a2 acts on Acaca [HPRD, HPRD-phos, NetworKIN, PhosphoPoint, PhosphoSite, SIGNOR, iPTMnet, phosphoELM; PMID 18212344, 18452278, 18669648, 18691976, 18767875, 19413330, 19415658, 19651622, 19664994, 19664995, 20068231, 20166139, 2900140, 15302935, 17081983, 17570479]
- Prkaa2 inhibits Acaca [ACSN, HPRD, HPRD-phos, PhosphoPoint, PhosphoSite, SIGNOR, Wang, iPTMnet, phosphoELM; PMID 16326698, 9029219, 11052978, 18212344, 18669648, 18707149, 18767875, 19651622, 20068231, 20166139, 2900138, 7907095, 7915280, 19061860, 29899443, 12015362]
- Csnk2a1 (Casein kinase II subunit alpha) acts on Acaca [HPRD, HPRD-phos, PhosphoPoint, PhosphoSite, SIGNOR, iPTMnet, phosphoELM; PMID 18212344, 18452278, 18669648, 18691976, 18767875, 19413330, 19415658, 19651622, 19664994, 19664995, 20068231, 20166139, 2900140, 15302935, 17081983]
- Prkaa1 (5'-AMP-activated protein kinase catalytic subunit alpha-1) inhibits (majority of sources) or activates Acaca [ACSN, Cui2007, HPRD, HPRD-phos, PhosphoPoint, PhosphoSite, SIGNOR, Wang, iPTMnet, phosphoELM; PMID 16326698, 9029219, 11052978, 18212344, 18669648, 18707149, 18767875, 19651622, 20068231, 20166139, 2900138, 7907095, 7915280]
- A6HJD2 inhibits Acaca [BioGRID, HINT, HPRD, LMPID, Lit-BM-17, SIGNOR, SPIKE; PMID 19061860, 24565757, 16326698, 16698035, 18452305, 29899443, 12360400, 16713569]
- Prkag2 inhibits Acaca [ACSN, KEGG, SIGNOR, Wang; PMID 16326698, 9029219, 12015362, 29899443]
- Camk1 (Calcium/calmodulin-dependent protein kinase type 1) acts on Acaca [PhosphoPoint, PhosphoSite; PMID 15302935, 17081983, 2900140]
- Camk1d acts on Acaca [PhosphoPoint, PhosphoSite; PMID 15302935, 17081983, 2900140]
- Camk1g (Calcium/calmodulin-dependent protein kinase type 1G) acts on Acaca [PhosphoPoint, PhosphoSite; PMID 15302935, 17081983, 2900140]
- Prkaca inhibits Acaca [HPRD, PhosphoSite, SIGNOR, Sparser, iPTMnet, phosphoELM; PMID 2900138, 7907095, 19700529]
- A0A0G2JVK3 inhibits Acaca [ACSN, Wang; PMID 16326698, 9029219]
- A6JVW1 inhibits Acaca [ACSN, Wang; PMID 16326698, 9029219]
- Prkab1 (5'-AMP-activated protein kinase subunit beta-1) inhibits Acaca [ACSN, Wang; PMID 16326698, 9029219]
- Prkag1 inhibits Acaca [ACSN, Wang; PMID 16326698, 9029219]
- A6I9D8 activates Acaca [SIGNOR; PMID 25050742]
- Cop1 inhibits Acaca [SIGNOR; PMID 16794074]
- Mid1ip1 (Mid1-interacting protein 1) activates Acaca [SIGNOR; PMID 20952656]
- Myc (Myc proto-oncogene protein) activates Acaca [SPIKE; PMID 17093053]
- Trib3 (Tribbles homolog 3) inhibits Acaca [SIGNOR; PMID 16794074]
- Srebf1 (Sterol regulatory element-binding protein 1) induces transcription of Acaca [ARACNe-GTEx, ENCODE-proximal, ExTRI, HOCOMOCO, KEGG, NTNU.Curated, ReMap, SIGNOR, TFactS, DoRothEA confidence A; PMID 11907029, 11994399, 12871210, 20139635, 22279139, 23300015]
- Mlxipl induces transcription of Acaca [ExTRI, NTNU.Curated, SIGNOR; PMID 15496471, 17716660, 20100709, 20139635, 21453770]
- Nr1h3 induces transcription of Acaca [ExTRI, NTNU.Curated; PMID 11027684, 20139635, 24265317]
- A6I636 induces transcription of Acaca [ExTRI, NTNU.Curated; PMID 24265317]
- Creb1 (Cyclic AMP-responsive element-binding protein 1) induces transcription of Acaca [TRRUST, DoRothEA confidence D; PMID 19842072]
- D3ZGG0 induces transcription of Acaca [NTNU.Curated; PMID 11907029]
- Binding partners, no direction known: Acaca [DIP, HINT; PMID 20457939, 29899443]; Atxn1 [HPRD, SPIKE; PMID 16713569]; Chgb [HPRD, SPIKE; PMID 16169070, 16713569]; Nfkb1 [KEGG]